Organism: Lactuca sativa
Source: MapMan bin assignment (PLAZA 5.0)

Endoribonuclease component (1):
Lsat_1_v5_gn_3_140760

Component (1):
Lsat_1_v5_gn_1_1860

Component SERRATE (1):
Lsat_1_v5_gn_3_116081

Component TOUGH (1):
Lsat_1_v5_gn_5_24161

MapMan bin: RNA processing > mRNA silencing > miRNA pathway > DCL1-HYL1 miRNA biogenesis complex
Identifier: 16.9.2.1
Parent bin: RNA processing > mRNA silencing > miRNA pathway
Child terms with annotated genes: RNA processing > mRNA silencing > miRNA pathway > DCL1-HYL1 miRNA biogenesis complex > endoribonuclease component DCL1 (1); RNA processing > mRNA silencing > miRNA pathway > DCL1-HYL1 miRNA biogenesis complex > component HYL1 (1); RNA processing > mRNA silencing > miRNA pathway > DCL1-HYL1 miRNA biogenesis complex > component SERRATE (1); RNA processing > mRNA silencing > miRNA pathway > DCL1-HYL1 miRNA biogenesis complex > component TOUGH (1)
